# Exopolysaccharide biosynthesis - Secundilactobacillus paracollinoides
KEGG pathway lpd00543
Organism: Secundilactobacillus paracollinoides (Prokaryotes > Bacteria > Bacilli > Secundilactobacillus)
Projected from a reference pathway through KEGG orthologs, so not all of it need apply to this organism.
Class: Metabolism > Glycan biosynthesis and metabolism

[Genes]
* AYR62_03255: undecaprenyl-phosphate alpha-N-acetylglucosaminyl 1-phosphate transferase [K02851; EC 2.7.8.33, 2.7.8.35]
* AYR62_11995: glycosyl transferase [K11936; EC 2.4.1.-]
* AYR62_02605: glycosyl transferase [K11936; EC 2.4.1.-]
* AYR62_02790: putative glycosyltransferase, exosortase G system-associated [K11936; EC 2.4.1.-]
* AYR62_11745: serine acetyltransferase [K00640; EC 2.3.1.30]
* AYR62_05375: serine acetyltransferase [K00640; EC 2.3.1.30]
